Nitrate reduction (assimilation) in Amycolatopsis vastitatis

Class: Nitrogen metabolism. Proteins placed by automatic annotation (unreviewed entries).

Member: assimilatory sulfite reductase (ferredoxin) (EC 1.8.7.1). Genes: CF165_17665 (A0A229T838)
  hydrogen sulfide + 6 oxidized [2Fe-2S]-[ferredoxin] + 3 H2O = sulfite + 6 reduced [2Fe-2S]-[ferredoxin] + 7 H(+) [RHEA:23132]
